S-adenosylmethioninamine biosynthesis in Photorhabdus thracensis

Class: Amine and polyamine biosynthesis. Proteins placed by automatic annotation (unreviewed entries).

Sub-pathway: S-adenosylmethioninamine from S-adenosyl-L-methionine
Step 1 of 1: adenosylmethionine decarboxylase (EC 4.1.1.50). Genes: speD (VY86_03650, A0A0F7LKZ3)
  S-adenosyl-L-methionine + H(+) = S-adenosyl 3-(methylsulfanyl)propylamine + CO2 [RHEA:15981]
